Organism: Solanum lycopersicum
Source: MapMan bin assignment (PLAZA 5.0)

Genes assigned to this bin (1):
- LOC101258869 (iron-sulfur protein required for NADH dehydrogenase, mitochondrial)

MapMan bin: Coenzyme metabolism > iron-sulfur cluster assembly machinery > mitochondrial ISC system > transfer phase > assembly factor (INDL)
Identifier: 7.11.2.2.3
Parent bin: Coenzyme metabolism > iron-sulfur cluster assembly machinery > mitochondrial ISC system > transfer phase
